Acetyl-CoA biosynthesis in Bifidobacterium jacchi

Class: Metabolic intermediate biosynthesis. Proteins placed by automatic annotation (unreviewed entries).

Sub-pathway: acetyl-CoA from acetate
Step 1 of 2: acetate kinase (EC 2.7.2.1). Genes: ackA (EHS19_05995, A0A5N5RIQ1)
  acetate + ATP = acetyl phosphate + ADP [RHEA:11352]
